A KEGG organism pathway
Organism: Thermoleophilum album (Prokaryotes > Bacteria > Actinomycetota > Thermoleophilum)
Projected from a reference pathway through KEGG orthologs, so not all of it need apply to this organism.

[Genes]
JDY09_04335: UvrD-helicase domain-containing protein [K03657; EC 5.6.2.4]
recJ (JDY09_05410): single-stranded-DNA-specific exonuclease RecJ [K07462; EC 3.1.-.-]
JDY09_09690: single-stranded DNA-binding protein [K03111]
dnaE (JDY09_04270): DNA polymerase III subunit alpha [K02337; EC 2.7.7.7]
dnaN (JDY09_00010): DNA polymerase III subunit beta [K02338; EC 2.7.7.7]
dnaX (JDY09_01200): DNA polymerase III subunit gamma/tau [K02343; EC 2.7.7.7]
holA (JDY09_06160): DNA polymerase III subunit delta [K02340; EC 2.7.7.7]
JDY09_08855: hypothetical protein [K02341; EC 2.7.7.7]
ligA (JDY09_08565): NAD-dependent DNA ligase LigA [K01972; EC 6.5.1.2]

The pathway described above: Mismatch repair - Thermoleophilum album
KEGG pathway talu03430
Class: Genetic Information Processing > Replication and repair
